Folate biosynthesis - Niallia taxi
KEGG pathway ntx00790
Organism: Niallia taxi (Prokaryotes > Bacteria > Bacilli > Niallia)
The steps and any description are KEGG's general ones. This genome's genes are matched to them by orthology.
Class: Metabolism > Metabolism of cofactors and vitamins

[Tetrahydrofolate biosynthesis, GTP => THF (module M00126, complete in this genome)]
1) GTP => Formamidopyrimidine nucleoside triphosphate. GTP + H2O <=> Formamidopyrimidine nucleoside triphosphate (R00428, EC 3.5.4.16). Catalysed by GTP cyclohydrolase IA: folE (NQZ71_09240).
2) Formamidopyrimidine nucleoside triphosphate => 2,5-Diaminopyrimidine nucleoside triphosphate. Formamidopyrimidine nucleoside triphosphate + H2O <=> 2,5-Diaminopyrimidine nucleoside triphosphate + Formate (R05046, EC 3.5.4.16). Catalysed by GTP cyclohydrolase IA: folE.
3) 2,5-Diaminopyrimidine nucleoside triphosphate <=> 2,5-Diamino-6-(5'-triphosphoryl-3',4'-trihydroxy-2'-oxopentyl)-amino-4-oxopyrimidine (R05048, EC 3.5.4.16). Catalysed by GTP cyclohydrolase IA: folE.
4) 2,5-Diamino-6-(5'-triphosphoryl-3',4'-trihydroxy-2'-oxopentyl)-amino-4-oxopyrimidine => 7,8-Dihydroneopterin 3'-triphosphate. 7,8-Dihydroneopterin 3'-triphosphate + H2O <=> 2,5-Diamino-6-(5'-triphosphoryl-3',4'-trihydroxy-2'-oxopentyl)-amino-4-oxopyrimidine (R04639, EC 3.5.4.16). Catalysed by GTP cyclohydrolase IA: folE.
5) 7,8-Dihydroneopterin 3'-triphosphate => Dihydroneopterin phosphate. Reaction R04638. No gene is listed for this step.
6) Dihydroneopterin phosphate => 7,8-Dihydroneopterin. Reaction R04621. No gene is listed for this step.
Alternative to steps 5-6: 7,8-Dihydroneopterin 3'-triphosphate => 7,8-Dihydroneopterin. 7,8-Dihydroneopterin 3'-triphosphate + 3 H2O <=> 7,8-Dihydroneopterin + 3 Orthophosphate (R04620, EC 3.1.3.1). Catalysed by alkaline phosphatase: NQZ71_08640, NQZ71_24800.
7) 7,8-Dihydroneopterin => 6-(Hydroxymethyl)-7,8-dihydropterin. 7,8-Dihydroneopterin <=> Glycolaldehyde + 6-(Hydroxymethyl)-7,8-dihydropterin (R03504, EC 4.1.2.25). Catalysed by 7,8-dihydroneopterin aldolase/epimerase/oxygenase: folB (NQZ71_01880).
8) 6-(Hydroxymethyl)-7,8-dihydropterin => 6-Hydroxymethyl-7,8-dihydropterin diphosphate. ATP + 6-(Hydroxymethyl)-7,8-dihydropterin <=> AMP + 6-Hydroxymethyl-7,8-dihydropterin diphosphate (R03503, EC 2.7.6.3). Catalysed by 2-amino-4-hydroxy-6-hydroxymethyldihydropteridine diphosphokinase: folK (NQZ71_01875).
9) From the product of step 7: 6-(Hydroxymethyl)-7,8-dihydropterin => Dihydropteroate. 6-(Hydroxymethyl)-7,8-dihydropterin + 4-Aminobenzoate <=> Dihydropteroate + H2O (R03066, EC 2.5.1.15). Catalysed by dihydropteroate synthase: folP (NQZ71_01885).
10) From the product of step 8: 6-Hydroxymethyl-7,8-dihydropterin diphosphate => Dihydropteroate. 6-Hydroxymethyl-7,8-dihydropterin diphosphate + 4-Aminobenzoate <=> Diphosphate + Dihydropteroate (R03067, EC 2.5.1.15). Catalysed by dihydropteroate synthase: folP.
11) Dihydropteroate => Dihydrofolate. ATP + Dihydropteroate + L-Glutamate <=> ADP + Orthophosphate + Dihydrofolate (R02237, EC 6.3.2.12, 6.3.2.17). Catalysed by dihydrofolate synthase / folylpolyglutamate synthase: NQZ71_07480.
12) Dihydrofolate <=> Tetrahydrofolate. Tetrahydrofolate + NAD+ <=> Dihydrofolate + NADH + H+ (R00936, EC 1.5.1.3). Catalysed by dihydrofolate reductase: NQZ71_09755; dihydrofolate reductase (trimethoprim resistance protein): dfr (NQZ71_21885). Alternatively: Tetrahydrofolate + NADP+ <=> Dihydrofolate + NADPH + H+ (R00939, EC 1.5.1.3). Catalysed by dihydrofolate reductase: NQZ71_09755; dihydrofolate reductase (trimethoprim resistance protein): dfr.

[Molybdenum cofactor biosynthesis, GTP => molybdenum cofactor (module M00880, complete in this genome)]
1) GTP => (8S)-3',8-Cyclo-7,8-dihydroguanosine 5'-triphosphate. GTP + S-Adenosyl-L-methionine + Reduced acceptor <=> (8S)-3',8-Cyclo-7,8-dihydroguanosine 5'-triphosphate + 5'-Deoxyadenosine + L-Methionine + Acceptor (R09394, EC 4.1.99.22). Catalysed by GTP 3',8-cyclase: moaA (NQZ71_17505).
2) (8S)-3',8-Cyclo-7,8-dihydroguanosine 5'-triphosphate => Precursor Z. (8S)-3',8-Cyclo-7,8-dihydroguanosine 5'-triphosphate + H2O <=> Precursor Z + Diphosphate (R11372, EC 4.6.1.17). Catalysed by cyclic pyranopterin monophosphate synthase: moaC (NQZ71_00545).
3) Precursor Z => Molybdopterin. Precursor Z + 2 Thiocarboxy-[sulfur-carrier protein] <=> Molybdopterin + 2 Sulfur-carrier protein (R09395, EC 2.8.1.12). Catalysed by molybdopterin synthase catalytic subunit: NQZ71_03180.
4) Molybdopterin => Adenylated molybdopterin. ATP + Molybdopterin <=> Diphosphate + Adenylated molybdopterin (R09726, EC 2.7.7.75). Catalysed by molybdopterin adenylyltransferase: NQZ71_06930.
5) Adenylated molybdopterin => Molybdoenzyme molybdenum cofactor. Adenylated molybdopterin + Molybdate <=> Molybdoenzyme molybdenum cofactor + AMP + H2O (R09735, EC 2.10.1.1). Catalysed by molybdopterin molybdotransferase: NQZ71_17500, NQZ71_20475.

[PreQ1 biosynthesis, GTP => 7-Aminomethyl-7-deazaguanine (module M00988, partly present)]
1) GTP => Formamidopyrimidine nucleoside triphosphate. Reaction R00428 (folE), as in step 1 of module M00126.
2) Formamidopyrimidine nucleoside triphosphate => 2,5-Diaminopyrimidine nucleoside triphosphate. Reaction R05046 (folE), as in step 2 of module M00126.
3) 2,5-Diaminopyrimidine nucleoside triphosphate => 2,5-Diamino-6-(5'-triphosphoryl-3',4'-trihydroxy-2'-oxopentyl)-amino-4-oxopyrimidine. Reaction R05048 (folE), as in step 3 of module M00126.
4) 2,5-Diamino-6-(5'-triphosphoryl-3',4'-trihydroxy-2'-oxopentyl)-amino-4-oxopyrimidine => 7,8-Dihydroneopterin 3'-triphosphate. Reaction R04639 (folE), as in step 4 of module M00126.
5) 7,8-Dihydroneopterin 3'-triphosphate => 6-Carboxy-5,6,7,8-tetrahydropterin. 7,8-Dihydroneopterin 3'-triphosphate + H2O <=> 6-Carboxy-5,6,7,8-tetrahydropterin + Acetaldehyde + Triphosphate (R09959, EC 4.1.2.50). Catalysed by 6-pyruvoyltetrahydropterin/6-carboxytetrahydropterin synthase: queD (NQZ71_12005).
6) 6-Carboxy-5,6,7,8-tetrahydropterin => 7-Carboxy-7-carbaguanine. 6-Carboxy-5,6,7,8-tetrahydropterin <=> 7-Carboxy-7-carbaguanine + Ammonia (R10002, EC 4.3.99.3). Catalysed by 7-carboxy-7-deazaguanine synthase: queE (NQZ71_12000).
7) 7-Carboxy-7-carbaguanine => 7-Cyano-7-carbaguanine. 2 ATP + Ammonia + 7-Carboxy-7-carbaguanine <=> 2 AMP + 2 Diphosphate + 7-Cyano-7-carbaguanine (R09978, EC 6.3.4.20). Catalysed by 7-cyano-7-deazaguanine synthase: queC (NQZ71_12010).
8) 7-Cyano-7-carbaguanine => 7-Aminomethyl-7-carbaguanine. Reaction R07605. No gene is listed for this step.

[Further reactions]
GTP => 2,5-Diamino-6-(5-phospho-D-ribosylamino)pyrimidin-4(3H)-one. GTP + 4 H2O <=> Formate + 2,5-Diamino-6-(5-phospho-D-ribosylamino)pyrimidin-4(3H)-one + 2 Orthophosphate (R00425, EC 3.5.4.25). Catalysed by GTP cyclohydrolase II: NQZ71_06155.
7,8-Dihydroneopterin 3'-triphosphate => 6-Pyruvoyltetrahydropterin. 7,8-Dihydroneopterin 3'-triphosphate <=> 6-Pyruvoyltetrahydropterin + Triphosphate (R04286, EC 4.2.3.12). Catalysed by 6-pyruvoyltetrahydropterin/6-carboxytetrahydropterin synthase: queD.
7,8-Dihydroneopterin => 7,8-Dihydroxanthopterin. 7,8-Dihydroneopterin + Oxygen <=> 7,8-Dihydroxanthopterin + Formate + Glycolaldehyde (R11037, EC 1.13.11.81). Catalysed by 7,8-dihydroneopterin aldolase/epimerase/oxygenase: folB.
7,8-Dihydroneopterin <=> 7,8-Dihydromonapterin (R11073, EC 5.1.99.8). Catalysed by 7,8-dihydroneopterin aldolase/epimerase/oxygenase: folB.
Dihydrofolate <=> Folate. Dihydrofolate + NAD+ <=> Folate + NADH + H+ (R02235, EC 1.5.1.3). Catalysed by dihydrofolate reductase: NQZ71_09755; dihydrofolate reductase (trimethoprim resistance protein): dfr.
Folate => Tetrahydrofolate. Tetrahydrofolate + 2 NAD+ <=> Folate + 2 NADH + 2 H+ (R00937, EC 1.5.1.3). Catalysed by dihydrofolate reductase: NQZ71_09755; dihydrofolate reductase (trimethoprim resistance protein): dfr.
Tetrahydrofolate <=> THF-L-glutamate. ATP + Tetrahydrofolate + L-Glutamate <=> ADP + Orthophosphate + THF-L-glutamate (R00942, EC 6.3.2.17). Catalysed by dihydrofolate synthase / folylpolyglutamate synthase: NQZ71_07480.
Folate => Tetrahydrofolate. Tetrahydrofolate + 2 NADP+ <=> Folate + 2 NADPH + 2 H+ (R00940, EC 1.5.1.3). Catalysed by dihydrofolate reductase: NQZ71_09755; dihydrofolate reductase (trimethoprim resistance protein): dfr.
Dihydrofolate <=> Folate. Dihydrofolate + NADP+ <=> Folate + NADPH + H+ (R02236, EC 1.5.1.3). Catalysed by dihydrofolate reductase: NQZ71_09755; dihydrofolate reductase (trimethoprim resistance protein): dfr.
7,8-Dihydrobiopterin => Tetrahydrobiopterin. Tetrahydrobiopterin + NADP+ <=> 7,8-Dihydrobiopterin + NADPH + H+ (R11765, EC 1.5.1.3). Catalysed by dihydrofolate reductase: NQZ71_09755.
Molybdoenzyme molybdenum cofactor => Guanylyl molybdenum cofactor. Molybdoenzyme molybdenum cofactor + GTP <=> Guanylyl molybdenum cofactor + Diphosphate (R11581, EC 2.7.7.77). Catalysed by molybdenum cofactor guanylyltransferase: NQZ71_20490.
4-Amino-4-deoxychorismate => 4-Aminobenzoate. 4-Amino-4-deoxychorismate <=> 4-Aminobenzoate + Pyruvate (R05553, EC 4.1.3.38). Catalysed by 4-amino-4-deoxychorismate lyase: pabC (NQZ71_01890).
Chorismate => 4-Amino-4-deoxychorismate. Chorismate + 2 L-Glutamine + H2O <=> 4-Amino-4-deoxychorismate + 2 L-Glutamate + Ammonia (R12939, EC 2.6.1.123). Catalysed by 4-amino-4-deoxychorismate synthase (2-amino-4-deoxychorismate-forming) component II: pabA (NQZ71_01895); 4-amino-4-deoxychorismate synthase (2-amino-4-deoxychorismate-forming) component I: NQZ71_01900.
THF-polyglutamate <=> THF-polyglutamate. ATP + THF-polyglutamate(n) + L-Glutamate <=> ADP + Orthophosphate + THF-polyglutamate(n+1) (R04241, EC 6.3.2.17). Catalysed by dihydrofolate synthase / folylpolyglutamate synthase: NQZ71_07480.

[Compounds on the reference map, across all species]
GTP; Tetrahydrofolate; 5-Phospho-alpha-D-ribose 1-diphosphate; 4-Hydroxybenzoate; Chorismate; Glycolaldehyde; Dihydrobiopterin; Tetrahydrobiopterin; Dihydrofolate; Folate; 4-Aminobenzoate; Sepiapterin; Dihydropteroate; 5,6,7,8-Tetrahydromethanopterin; 6-(Hydroxymethyl)-7,8-dihydropterin; 2,5-Diamino-6-(5-phospho-D-ribosylamino)pyrimidin-4(3H)-one; Pyrimidodiazepine; 7,8-Dihydrobiopterin; THF-polyglutamate; 6-Pyruvoyltetrahydropterin; 6-Lactoyl-5,6,7,8-tetrahydropterin; 6-Hydroxymethyl-7,8-dihydropterin diphosphate; 7,8-Dihydroneopterin; 7,8-Dihydroneopterin 3'-triphosphate; Formamidopyrimidine nucleoside triphosphate; 2,5-Diaminopyrimidine nucleoside triphosphate; Molybdopterin; Dihydroneopterin phosphate; Neopterin; 7,8-Dihydromethanopterin; 2,5-Diamino-6-(5'-triphosphoryl-3',4'-trihydroxy-2'-oxopentyl)-amino-4-oxopyrimidine; Biopterin; THF-L-glutamate; 4-Amino-4-deoxychorismate; 4a-Hydroxytetrahydrobiopterin; 7-Cyano-7-carbaguanine; 7-Aminomethyl-7-carbaguanine; Molybdoenzyme molybdenum cofactor; Precursor Z; Tetrahydrosarcinapterin; Adenylated molybdopterin; Guanylyl molybdenum cofactor; 6-Carboxy-5,6,7,8-tetrahydropterin; 7-Carboxy-7-carbaguanine; L-threo-Tetrahydrobiopterin; 4-(beta-D-Ribofuranosyl)aniline 5'-phosphate; N-[(7,8-Dihydropterin-6-yl)methyl]-4-(beta-D-ribofuranosyl)aniline 5'-phosphate; 7,8-Dihydroneopterin 2'-phosphate; 7,8-Dihydroneopterin 2',3'-cyclic phosphate; 5,6,7,8-Tetrahydromonapterin; 7,8-Dihydromonapterin; 7,8-Dihydroxanthopterin; 7,8-Dihydromonapterin 3'-triphosphate; 4-(beta-D-Ribofuranosyl)phenol 5'-phosphate; (8S)-3',8-Cyclo-7,8-dihydroguanosine 5'-triphosphate; Cytidylyl molybdenum cofactor; Thio-molybdenum cofactor; 6-(1'-Hydroxy-2'-oxopropyl)-tetrahydropterin

[Modules complete in this genome]
Tetrahydrofolate biosynthesis, GTP => THF (M00126)
Molybdenum cofactor biosynthesis, GTP => molybdenum cofactor (M00880)

[Related pathways]
Purine metabolism; Benzoate degradation; Phenylalanine, tyrosine and tryptophan biosynthesis; One carbon pool by folate; Methane metabolism
